EMBL GEMs Oceanibacterium hippocampi CECT 7691: Purine and Pyrimidine Biosynthesis
Organism: Oceanibacterium hippocampi CECT 7691
20 reactions and 22 genes.
The model file names no subsystems; reactions are grouped by the subsystem or pathway that their identifiers have in BiGG, VMH, KEGG or MetaCyc, so a group may be only a fragment of its pathway.

- L-Aspartate + GTP + IMP -> N6-(1,2-Dicarboxyethyl)-AMP + GDP + 2 H+ + Phosphate in the cytosol. Adenylosuccinate synthase (EC 6.3.4.4), encoded by WP_085884903.1.
- N6-(1,2-Dicarboxyethyl)-AMP <-> AMP + Fumarate in the cytosol. Adenylsuccinate lyase (EC 4.3.2.2), encoded by WP_085883789.1.
- (S)-2-[5-Amino-1-(5-phospho-D-ribosyl)imidazole-4-carboxamido]succinate <-> 5-Amino-1-(5-Phospho-D-ribosyl)imidazole-4-carboxamide + Fumarate in the cytosol. Adenylosuccinate lyase (EC 4.3.2.2), encoded by WP_085883789.1.
- 10-Formyltetrahydrofolate + 5-Amino-1-(5-Phospho-D-ribosyl)imidazole-4-carboxamide <-> 5-Formamido-1-(5-phospho-D-ribosyl)imidazole-4-carboxamide + 5,6,7,8-Tetrahydrofolate in the cytosol. Phosphoribosylaminoimidazolecarboxamide formyltransferase (EC 2.1.2.3), encoded by WP_085881674.1.
- H2O + IMP <-> 5-Formamido-1-(5-phospho-D-ribosyl)imidazole-4-carboxamide in the cytosol. IMP cyclohydrolase (EC 3.5.4.10), encoded by WP_085881674.1.
- 10-Formyltetrahydrofolate + N1-(5-Phospho-D-ribosyl)glycinamide <-> N2-Formyl-N1-(5-phospho-D-ribosyl)glycinamide + H+ + 5,6,7,8-Tetrahydrofolate in the cytosol. Phosphoribosylglycinamide formyltransferase (EC 2.1.2.2), encoded by WP_085883305.1.
- ATP + N2-Formyl-N1-(5-phospho-D-ribosyl)glycinamide + L-Glutamine + H2O -> ADP + 2-(Formamido)-N1-(5-phospho-D-ribosyl)acetamidine + L-Glutamate + H+ + Phosphate in the cytosol. Phosphoribosylformylglycinamidine synthase (EC 6.3.5.3), encoded by WP_085883794.1 or WP_085883795.1.
- ATP + 2-(Formamido)-N1-(5-phospho-D-ribosyl)acetamidine -> ADP + 5-amino-1-(5-phospho-D-ribosyl)imidazole + 2 H+ + Phosphate in the cytosol. Phosphoribosylaminoimidazole synthase (EC 6.3.3.1), encoded by WP_085883306.1.
- L-Aspartate + Carbamoyl phosphate -> N-Carbamoyl-L-aspartate + H+ + Phosphate in the cytosol. Aspartate carbamoyltransferase (EC 2.1.3.2), encoded by WP_085883085.1.
- (S)-Dihydroorotate + H2O <-> N-Carbamoyl-L-aspartate + H+ in the cytosol. Dihydroorotase (EC 3.5.2.3), encoded by WP_085883084.1 or WP_085884399.1 or WP_085884604.1.
- ATP + L-Glutamine + H2O + UTP -> ADP + CTP + L-Glutamate + 2 H+ + Phosphate in the cytosol. CTP synthase (glutamine) (EC 6.3.4.2), encoded by WP_085883676.1.
- (S)-Dihydroorotate + Ubiquinone-8 -> Orotate + Ubiquinol-8 in the cytosol. Dihydoorotic acid dehydrogenase (quinone8), no gene assigned.
- Orotidine 5'-phosphate + Diphosphate <-> Orotate + 5-Phospho-alpha-D-ribose 1-diphosphate in the cytosol. Orotate phosphoribosyltransferase (EC 2.4.2.10), encoded by WP_085885609.1.
- L-Glutamine + H2O + 5-Phospho-alpha-D-ribose 1-diphosphate -> L-Glutamate + Diphosphate + 5-Phospho-beta-D-ribosylamine in the cytosol. Glutamine phosphoribosyldiphosphate amidotransferase (EC 2.4.2.14), encoded by WP_085881933.1 or WP_085883271.1.
- ATP + Glycine + 5-Phospho-beta-D-ribosylamine <-> ADP + N1-(5-Phospho-D-ribosyl)glycinamide + H+ + Phosphate in the cytosol. Phosphoribosylglycinamide synthase (EC 6.3.4.13), encoded by WP_085882492.1 or WP_085883306.1.
- H2O + IMP + NAD+ -> H+ + NADH + Xanthosine 5'-phosphate in the cytosol. IMP dehydrogenase (EC 1.1.1.205), encoded by WP_085883216.1 or WP_085884503.1.
- ATP + Ammonium + Xanthosine 5'-phosphate -> AMP + GMP + 2 H+ + Diphosphate in the cytosol. GMP synthase (EC 6.3.5.2), encoded by WP_085881530.1 or WP_085883219.1.
- ATP + L-Glutamine + H2O + Xanthosine 5'-phosphate -> AMP + L-Glutamate + GMP + 2 H+ + Diphosphate in the cytosol. GMP synthase (EC 6.3.5.2), encoded by WP_085881530.1 or WP_085883219.1.
- H+ + Orotidine 5'-phosphate -> CO2 + UMP in the cytosol. Orotidine-5'-phosphate decarboxylase (EC 4.1.1.23), encoded by WP_085881917.1.
- 5-amino-1-(5-phospho-D-ribosyl)imidazole-4-carboxylate + L-Aspartate + ATP -> (S)-2-[5-Amino-1-(5-phospho-D-ribosyl)imidazole-4-carboxamido]succinate + ADP + H+ + Phosphate in the cytosol. Phosphoribosylaminoimidazolesuccinocarboxamide synthase (EC 6.3.2.6), encoded by WP_085883792.1.